One subsystem of EMBL GEMs Dickeya paradisiaca NCPPB 2511, a genome-scale metabolic model of Dickeya paradisiaca NCPPB 2511: 235 reactions and 8 genes (part 1 of 2).
The model file names no subsystems; reactions are grouped by the subsystem or pathway that their identifiers have in BiGG, VMH, KEGG or MetaCyc, so a group may be only a fragment of its pathway.

1. (R)-Propane-1,2-diol transport via diffusion (extracellular to periplasm)
   (R)-Propane-1,2-diol [extracellular space] <-> (R)-Propane-1,2-diol [periplasm]
   Genes: WP_012765250.1 or WP_012765251.1

2. (S)-Propane-1,2-diol transport via diffusion (extracellular to periplasm)
   (S)-Propane-1,2-diol [extracellular space] <-> (S)-Propane-1,2-diol [periplasm]
   Genes: WP_012765250.1 or WP_012765251.1

3. 23cAMP transport via diffusion (extracellular to periplasm)
   2',3'-Cyclic AMP [extracellular space] <-> 2',3'-Cyclic AMP [periplasm]
   Genes: WP_012765250.1 or WP_012765251.1

4. 23cCMP transport via diffusion (extracellular to periplasm)
   2',3'-Cyclic CMP [extracellular space] <-> 2',3'-Cyclic CMP [periplasm]
   Genes: WP_012765250.1 or WP_012765251.1

5. 23cGMP transport via diffusion (extracellular to periplasm)
   2',3'-Cyclic GMP [extracellular space] <-> 2',3'-Cyclic GMP [periplasm]
   Genes: WP_012765250.1 or WP_012765251.1

6. 23cUMP transport via diffusion (extracellular to periplasm)
   2',3'-Cyclic UMP [extracellular space] <-> 2',3'-Cyclic UMP [periplasm]
   Genes: WP_012765250.1 or WP_012765251.1

7. D Glycerate 2 phosphate transport via diffusion extracellular to periplasm
   D-Glycerate 2-phosphate [extracellular space] <-> D-Glycerate 2-phosphate [periplasm]
   Genes: WP_012765250.1 or WP_012765251.1 or WP_015854596.1

8. Dihydroxyphenylacetaldehyde transport via diffusion (extracellular to periplasm)
   3,4-Dihydroxyphenylacetaldehyde [extracellular space] <-> 3,4-Dihydroxyphenylacetaldehyde [periplasm]
   Genes: WP_012765250.1 or WP_012765251.1

9. 3AMP transport via diffusion (extracellular to periplasm)
   3'-AMP [extracellular space] <-> 3'-AMP [periplasm]
   Genes: WP_012765250.1 or WP_012765251.1

10. 3CMP transport via diffusion (extracellular to periplasm)
   3'-cmp [extracellular space] <-> 3'-cmp [periplasm]
   Genes: WP_012765250.1 or WP_012765251.1

11. 3GMP transport via diffusion (extracellular to periplasm)
   3'-GMP [extracellular space] <-> 3'-GMP [periplasm]
   Genes: WP_012765250.1 or WP_012765251.1

12. 3 hydroxyphenylacetic acid transport via diffusion extracellular to periplasm
   3 Hydroxyphenylacetic acid [extracellular space] <-> 3 Hydroxyphenylacetic acid [periplasm]
   Genes: WP_012765250.1 or WP_012765251.1 or WP_012765515.1 or WP_015854596.1

13. 3-hydroxypropionate transport via diffusion (extracellular to periplasm)
   3-Hydroxypropanoate [extracellular space] <-> 3-Hydroxypropanoate [periplasm]
   Genes: WP_012765250.1 or WP_012765251.1

14. LalaDgluMdap (tripeptide) transport via diffusion (extracellular to periplasm)
   L-alanine-D-glutamate-meso-2,6-diaminoheptanedioate [extracellular space] <-> L-alanine-D-glutamate-meso-2,6-diaminoheptanedioate [periplasm]
   Genes: WP_012765250.1 or WP_012765251.1

15. 3 Phospho D glycerate transport via diffusion extracellular to periplasm
   3-Phospho-D-glycerate [extracellular space] <-> 3-Phospho-D-glycerate [periplasm]
   Genes: WP_012765250.1 or WP_012765251.1 or WP_015854596.1

16. 3UMP transport via diffusion (extracellular to periplasm)
   3'-UMP [extracellular space] <-> 3'-UMP [periplasm]
   Genes: WP_012765250.1 or WP_012765251.1

17. 4-hydroxyphenylacetaldehyde transport via diffusion (extracellular to periplasm)
   4-Hydroxyphenylacetaldehyde [extracellular space] <-> 4-Hydroxyphenylacetaldehyde [periplasm]
   Genes: WP_012765250.1 or WP_012765251.1

18. LalaDgluMdapDala (pentapeptide) transport via diffusion (extracellular to periplasm)
   L-alanine-D-glutamate-meso-2,6-diaminoheptanedioate-D-alanine [extracellular space] <-> L-alanine-D-glutamate-meso-2,6-diaminoheptanedioate-D-alanine [periplasm]
   Genes: WP_012765250.1 or WP_012765251.1

19. 5-Dehydro-D-gluconate transport via diffusion (extracellular to periplasm)
   5-Dehydro-D-gluconate [extracellular space] <-> 5-Dehydro-D-gluconate [periplasm]
   Genes: WP_012765250.1 or WP_012765251.1

20. 4-aminobutyrate transport via diffusion (extracellular to periplasm)
   4-Aminobutanoate [extracellular space] <-> 4-Aminobutanoate [periplasm]
   Genes: WP_012765250.1 or WP_012765251.1

21. Acetaldehyde transport via diffusion (extracellular to periplasm)
   Acetaldehyde [extracellular space] <-> Acetaldehyde [periplasm]
   Genes: WP_012765250.1 or WP_012765251.1

22. N-acetyl-D-galactosamine 1-phosphate transport via diffusion (extracellular to periplasm)
   N-Acetyl-D-galactosamine 1-phosphate [extracellular space] <-> N-Acetyl-D-galactosamine 1-phosphate [periplasm]
   Genes: WP_012765250.1 or WP_012765251.1

23. N-acetyl-D-glucosamine 1-phosphate transport via diffusion (extracellular to periplasm)
   N-Acetyl-D-glucosamine 1-phosphate [extracellular space] <-> N-Acetyl-D-glucosamine 1-phosphate [periplasm]
   Genes: WP_012765250.1 or WP_012765251.1

24. N-Acetyl-D-glucosamine transport via diffusion (extracellular to periplasm)
   N-Acetyl-D-glucosamine [extracellular space] <-> N-Acetyl-D-glucosamine [periplasm]
   Genes: WP_012765250.1 or WP_012765251.1

25. N-acetyl-D-mannosamine transport via diffusion (extracellular to periplasm)
   N-Acetyl-D-mannosamine [extracellular space] <-> N-Acetyl-D-mannosamine [periplasm]
   Genes: WP_012765250.1 or WP_012765251.1

26. Cisaconitat transport via diffusion extracellular to periplasm
   Cis-Aconitate [extracellular space] <-> Cis-Aconitate [periplasm]
   Genes: WP_012765250.1 or WP_012765251.1 or WP_015854596.1

27. O-Acetyl-L-serine transport via diffusion (extracellular to periplasm)
   O-Acetyl-L-serine [extracellular space] <-> O-Acetyl-L-serine [periplasm]
   Genes: WP_012765250.1 or WP_012765251.1

28. Acetate transport via diffusion (extracellular to periplasm)
   Acetate [extracellular space] <-> Acetate [periplasm]
   Genes: WP_012765250.1 or WP_012765251.1

29. Adenine transport via diffusion (extracellular to periplasm)
   Adenine [extracellular space] <-> Adenine [periplasm]
   Genes: WP_012765250.1 or WP_012765251.1

30. Agmatine transport via diffusion (extracellular to periplasm)
   Agmatine [extracellular space] <-> Agmatine [periplasm]
   Genes: WP_012765250.1 or WP_012765251.1

31. Alpha-ketoglutarate transport via diffusion (extracellular to periplasm)
   2-Oxoglutarate [extracellular space] <-> 2-Oxoglutarate [periplasm]
   Genes: WP_012765250.1 or WP_012765251.1

32. D-alanyl-D-alanine (DalaDala) transport via diffusion (extracellular to periplasm)
   D-Alanyl-D-alanine [extracellular space] <-> D-Alanyl-D-alanine [periplasm]
   Genes: WP_012765250.1 or WP_012765251.1

33. L-alanine transport via diffusion (extracellular to periplasm)
   L-Alanine [extracellular space] <-> L-Alanine [periplasm]
   Genes: WP_012765250.1 or WP_012765251.1

34. Allantoin transport via diffusion (extracellular to periplasm)
   Allantoin [extracellular space] <-> Allantoin [periplasm]
   Genes: WP_012765250.1 or WP_012765251.1

35. AMP transport via diffusion (extracellular to periplasm)
   AMP [extracellular space] <-> AMP [periplasm]
   Genes: WP_012765250.1 or WP_012765251.1

36. GlcNAc-anhMurNAc transport via diffusion (extracellular to periplasm)
   N-Acetyl-D-glucosamine(anhydrous)N-Acetylmuramic acid [extracellular space] <-> N-Acetyl-D-glucosamine(anhydrous)N-Acetylmuramic acid [periplasm]
   Genes: WP_012765250.1 or WP_012765251.1

37. L-arabinose transport via diffusion (extracellular to periplasm)
   L-Arabinose [extracellular space] <-> L-Arabinose [periplasm]
   Genes: WP_012765250.1 or WP_012765251.1

38. Arbutin transport via diffusion (extracellular to periplasm)
   Arbutin [extracellular space] -> Arbutin [periplasm]
   Genes: WP_012765250.1 or WP_012765251.1

39. L-arginine transport via diffusion (extracellular to periplasm)
   L-Arginine [extracellular space] <-> L-Arginine [periplasm]
   Genes: WP_012765250.1 or WP_012765251.1

40. L-ascorbate transport via diffusion (extracellular to periplasm)
   L-Ascorbate [extracellular space] <-> L-Ascorbate [periplasm]
   Genes: WP_012765250.1 or WP_012765251.1

41. L-asparagine transport via diffusion (extracellular to periplasm)
   L-Asparagine [extracellular space] <-> L-Asparagine [periplasm]
   Genes: WP_012765250.1 or WP_012765251.1

42. Arsenite transport via diffusion (extracellular to periplasm)
   Arsenite [extracellular space] <-> Arsenite [periplasm]
   Genes: WP_012765250.1 or WP_012765251.1

43. L-aspartate transport via diffusion (extracellular to periplasm)
   L-Aspartate [extracellular space] <-> L-Aspartate [periplasm]
   Genes: WP_012765250.1 or WP_012765251.1

44. Beta-alanine transport via diffusion (extracellular to periplasm)
   Beta-Alanine [extracellular space] <-> Beta-Alanine [periplasm]
   Genes: WP_012765250.1 or WP_012765251.1

45. Butanesulfonate transport via diffusion (extracellular to periplasm)
   Butanesulfonate [extracellular space] <-> Butanesulfonate [periplasm]
   Genes: WP_012765250.1 or WP_012765251.1

46. Butyrate transport via diffusion (extracellular to periplasm)
   Butyrate (n-C4:0) [extracellular space] <-> Butyrate (n-C4:0) [periplasm]
   Genes: WP_012765250.1 or WP_012765251.1

47. Calcium (Ca+2) transport via diffusion (extracellular to periplasm), EC 3.6.3.8
   Calcium [extracellular space] <-> Calcium [periplasm]
   Genes: WP_012765250.1 or WP_012765251.1

48. Cadmium (Cd+2) transport via diffusion (extracellular to periplasm)
   Cadmium [extracellular space] <-> Cadmium [periplasm]
   Genes: WP_012765250.1 or WP_012765251.1

49. L-Cysteinylglycine transport via diffusion (extracellular to periplasm)
   Cys-Gly [extracellular space] <-> Cys-Gly [periplasm]
   Genes: WP_012765250.1 or WP_012765251.1

50. Choline transport via diffusion (extracellular to periplasm)
   Choline [extracellular space] <-> Choline [periplasm]
   Genes: WP_012765250.1 or WP_012765251.1

51. Chitobiose transport via diffusion (extracellular to periplasm)
   N,N'-diacetylchitobiose [extracellular space] <-> N,N'-diacetylchitobiose [periplasm]
   Genes: WP_012765250.1 or WP_012765251.1

52. Citrate transport via diffusion (extracellular to periplasm)
   Citrate [extracellular space] <-> Citrate [periplasm]
   Genes: WP_012765250.1 or WP_012765251.1

53. Cellobiose transport transport via diffusion extracellular to periplasm
   Cellobiose [extracellular space] <-> Cellobiose [periplasm]
   Genes: WP_012765250.1 or WP_012765251.1 or WP_012765515.1 or WP_015854596.1

54. Cellobiose transport via permease
   Cellobiose [periplasm] -> Cellobiose [cytosol]
   Genes: WP_012765283.1

55. Chloride (Cl-1) transport via diffusion (extracellular to periplasm)
   Chloride [extracellular space] <-> Chloride [periplasm]
   Genes: WP_012765250.1 or WP_012765251.1

56. CMP transport via diffusion (extracellular to periplasm)
   CMP [extracellular space] <-> CMP [periplasm]
   Genes: WP_012765250.1 or WP_012765251.1

57. Chloramphenicol transport via diffusion (extracellular to periplasm)
   Chloramphenicol [extracellular space] <-> Chloramphenicol [periplasm]
   Genes: WP_012765250.1 or WP_012765251.1

58. CO2 transport via diffusion (extracellular to periplasm)
   CO2 [extracellular space] <-> CO2 [periplasm]
   Genes: WP_012765250.1 or WP_012765251.1

59. Cobalt (Co+2) transport via diffusion (extracellular to periplasm)
   Co2+ [extracellular space] <-> Co2+ [periplasm]
   Genes: WP_012765250.1 or WP_012765251.1

60. L-carnitine transport via diffusion (extracellular to periplasm)
   L-Carnitine [extracellular space] <-> L-Carnitine [periplasm]
   Genes: WP_012765250.1 or WP_012765251.1

61. Cytosine transport via diffusion (extracellular to periplasm)
   Cytosine [extracellular space] <-> Cytosine [periplasm]
   Genes: WP_012765250.1 or WP_012765251.1

62. Copper (Cu+2) transport via diffusion (extracellular to periplasm)
   Cu2+ [extracellular space] <-> Cu2+ [periplasm]
   Genes: WP_012765250.1 or WP_012765251.1

63. Copper (Cu+1) transport via diffusion (extracellular to periplasm)
   Cu+ [extracellular space] <-> Cu+ [periplasm]
   Genes: WP_012765250.1 or WP_012765251.1

64. Cyanide transport via diffusion (extracellular to periplasm)
   Hydrogen cyanide [extracellular space] <-> Hydrogen cyanide [periplasm]
   Genes: WP_012765250.1 or WP_012765251.1

65. Cyanate transport via diffusion (extracellular to periplasm)
   Cyanate [extracellular space] <-> Cyanate [periplasm]
   Genes: WP_012765250.1 or WP_012765251.1

66. D-cysteine transport via diffusion (extracellular to periplasm)
   D-Cysteine [extracellular space] <-> D-Cysteine [periplasm]
   Genes: WP_012765250.1 or WP_012765251.1

67. L-cysteine transport via diffusion (extracellular to periplasm)
   L-Cysteine [extracellular space] <-> L-Cysteine [periplasm]
   Genes: WP_012765250.1 or WP_012765251.1

68. Cytidine transport via diffusion (extracellular to periplasm)
   Cytidine [extracellular space] <-> Cytidine [periplasm]
   Genes: WP_012765250.1 or WP_012765251.1

69. D-Alanine transport via diffusion (extracellular to periplasm)
   D-Alanine [extracellular space] <-> D-Alanine [periplasm]
   Genes: WP_012765250.1 or WP_012765251.1

70. DAMP transport via diffusion (extracellular to periplasm)
   DAMP [extracellular space] <-> DAMP [periplasm]
   Genes: WP_012765250.1 or WP_012765251.1

71. D-arabinose transport via diffusion (extracellular to periplasm)
   D Arabinose [extracellular space] <-> D Arabinose [periplasm]
   Genes: WP_012765250.1 or WP_012765251.1 or WP_012765515.1 or WP_015854596.1

72. Decanoate transport via diffusion (extracellular to periplasm)
   Decanoate (n-C10:0) [extracellular space] <-> Decanoate (n-C10:0) [periplasm]
   Genes: WP_012765250.1 or WP_012765251.1

73. DCMP transport via diffusion (extracellular to periplasm)
   DCMP [extracellular space] <-> DCMP [periplasm]
   Genes: WP_012765250.1 or WP_012765251.1

74. 2-dehydro-3-deoxy-D-gluconate transport via diffusion (extracellular to periplasm)
   2-Dehydro-3-deoxy-D-gluconate [extracellular space] <-> 2-Dehydro-3-deoxy-D-gluconate [periplasm]
   Genes: WP_012765250.1 or WP_012765251.1

75. DGMP transport via diffusion (extracellular to periplasm)
   DGMP [extracellular space] <-> DGMP [periplasm]
   Genes: WP_012765250.1 or WP_012765251.1

76. Deoxyguanosine transport via diffusion (extracellular to periplasm)
   Deoxyguanosine [extracellular space] <-> Deoxyguanosine [periplasm]
   Genes: WP_012765250.1 or WP_012765251.1

77. DIMP transport via diffusion (extracellular to periplasm)
   DIMP [extracellular space] <-> DIMP [periplasm]
   Genes: WP_012765250.1 or WP_012765251.1

78. Deoxyinosine transport via diffusion (extracellular to periplasm)
   Deoxyinosine [extracellular space] <-> Deoxyinosine [periplasm]
   Genes: WP_012765250.1 or WP_012765251.1

79. Dimethyl sulfoxide transport via diffusion (extracellular to periplasm)
   Dimethyl sulfoxide [extracellular space] <-> Dimethyl sulfoxide [periplasm]
   Genes: WP_012765250.1 or WP_012765251.1

80. Dimethyl sulfide transport via diffusion (extracellular to periplasm)
   Dimethyl sulfide [extracellular space] <-> Dimethyl sulfide [periplasm]
   Genes: WP_012765250.1 or WP_012765251.1

81. Dopamine transport via diffusion (extracellular to periplasm)
   Dopamine [extracellular space] <-> Dopamine [periplasm]
   Genes: WP_012765250.1 or WP_012765251.1

82. Doxorubicin transport via diffusion (extracellular to periplasm)
   Doxorubicin [extracellular space] <-> Doxorubicin [periplasm]
   Genes: WP_012765250.1 or WP_012765251.1

83. Deoxyribose transport via diffusion extracellular to periplasm
   Deoxyribose [extracellular space] <-> Deoxyribose [periplasm]
   Genes: WP_012765250.1 or WP_012765251.1 or WP_015854596.1

84. D-serine transport via diffusion (extracellular to periplasm)
   D-Serine [extracellular space] <-> D-Serine [periplasm]
   Genes: WP_012765250.1 or WP_012765251.1

85. DTMP transport via diffusion (extracellular to periplasm)
   DTMP [extracellular space] <-> DTMP [periplasm]
   Genes: WP_012765250.1 or WP_012765251.1

86. DUMP transport via diffusion (extracellular to periplasm)
   DUMP [extracellular space] <-> DUMP [periplasm]
   Genes: WP_012765250.1 or WP_012765251.1

87. Ethanesulfonate transport via diffusion (extracellular to periplasm)
   Ethanesulfonate [extracellular space] <-> Ethanesulfonate [periplasm]
   Genes: WP_012765250.1 or WP_012765251.1

88. Ethanol transport via diffusion (extracellular to periplasm)
   Ethanol [extracellular space] <-> Ethanol [periplasm]
   Genes: WP_012765250.1 or WP_012765251.1

89. Formaldehyde transport via diffusion (extracellular to periplasm)
   Formaldehyde [extracellular space] <-> Formaldehyde [periplasm]
   Genes: WP_012765250.1 or WP_012765251.1

90. Iron (II) transport via diffusion (extracellular to periplasm)
   Fe2+ [extracellular space] <-> Fe2+ [periplasm]
   Genes: WP_012765250.1 or WP_012765251.1

91. Iron (III) transport via diffusion (extracellular to periplasm)
   Fe3+ [extracellular space] <-> Fe3+ [periplasm]
   Genes: WP_012765250.1 or WP_012765251.1

92. Formamide transport via diffusion extracellular to periplasm
   Formamide [extracellular space] <-> Formamide [periplasm]
   Genes: WP_012765250.1 or WP_012765251.1 or WP_015854596.1

93. Formate transport via diffusion (extracellular to periplasm)
   Formate [extracellular space] <-> Formate [periplasm]
   Genes: WP_012765250.1 or WP_012765251.1

94. D-fructose transport via diffusion (extracellular to periplasm)
   D-Fructose [extracellular space] <-> D-Fructose [periplasm]
   Genes: WP_012765250.1 or WP_012765251.1

95. Fumarate transport via diffusion (extracellular to periplasm)
   Fumarate [extracellular space] <-> Fumarate [periplasm]
   Genes: WP_012765250.1 or WP_012765251.1

96. Fusidic acid transport via diffusion (extracellular to periplasm)
   Fusidic acid [extracellular space] <-> Fusidic acid [periplasm]
   Genes: WP_012765250.1 or WP_012765251.1

97. D-glucose 1-phosphate transport via diffusion
   D-Glucose 1-phosphate [extracellular space] <-> D-Glucose 1-phosphate [periplasm]
   Genes: WP_012765250.1 or WP_012765251.1

98. Glycero-3-phosphocholine transport via diffusion (extracellular to periplasm)
   Sn-Glycero-3-phosphocholine [extracellular space] <-> Sn-Glycero-3-phosphocholine [periplasm]
   Genes: WP_012765250.1 or WP_012765251.1

99. Glycero-3-phosphoethanolamine transport via diffusion (extracellular to periplasm)
   Sn-Glycero-3-phosphoethanolamine [extracellular space] <-> Sn-Glycero-3-phosphoethanolamine [periplasm]
   Genes: WP_012765250.1 or WP_012765251.1

100. Glycerophoglycerol transport via diffusion (extracellular to periplasm)
   Glycerophosphoglycerol [extracellular space] <-> Glycerophosphoglycerol [periplasm]
   Genes: WP_012765250.1 or WP_012765251.1

101. Glycero-3-phospho-1-inositol transport via diffusion (extracellular to periplasm)
   Sn-Glycero-3-phospho-1-inositol [extracellular space] <-> Sn-Glycero-3-phospho-1-inositol [periplasm]
   Genes: WP_012765250.1 or WP_012765251.1

102. Glycerophosphserine transport via diffusion (extracellular to periplasm)
   Glycerophosphoserine [extracellular space] <-> Glycerophosphoserine [periplasm]
   Genes: WP_012765250.1 or WP_012765251.1

103. D-galactose 1-phosphate transport via diffusion (extracellular to periplasm)
   Alpha-D-Galactose 1-phosphate [extracellular space] <-> Alpha-D-Galactose 1-phosphate [periplasm]
   Genes: WP_012765250.1 or WP_012765251.1

104. Beta D-galactose transport via diffusion (extracellular to periplasm)
   Beta D-Galactose [extracellular space] <-> Beta D-Galactose [periplasm]
   Genes: WP_012765250.1 or WP_012765251.1

105. L-galactonate transport via diffusion (extracellular to periplasm)
   L-Galactonate [extracellular space] <-> L-Galactonate [periplasm]
   Genes: WP_012765250.1 or WP_012765251.1

106. D-galactonate transport via diffusion (extracellular to periplasm)
   D-Galactonate [extracellular space] <-> D-Galactonate [periplasm]
   Genes: WP_012765250.1 or WP_012765251.1

107. D-galactarte transport via diffusion (extracellular to periplasm)
   D-Galactarate [extracellular space] <-> D-Galactarate [periplasm]
   Genes: WP_012765250.1 or WP_012765251.1

108. D-galactose transport via diffusion (extracellular to periplasm)
   D-Galactose [extracellular space] <-> D-Galactose [periplasm]
   Genes: WP_012765250.1 or WP_012765251.1

109. Galactitol transport via diffusion (extracellular to periplasm)
   Galactitol [extracellular space] <-> Galactitol [periplasm]
   Genes: WP_012765250.1 or WP_012765251.1

110. D-galacturonate transport via diffusion (extracellular to periplasm)
   D-Galacturonate [extracellular space] <-> D-Galacturonate [periplasm]
   Genes: WP_012765250.1 or WP_012765251.1

111. D-glucosamine transport via diffusion (extracellular to periplasm)
   D-Glucosamine [extracellular space] <-> D-Glucosamine [periplasm]
   Genes: WP_012765250.1 or WP_012765251.1

112. GDP transport via diffusion (extracellular to periplasm)
   GDP [extracellular space] <-> GDP [periplasm]
   Genes: WP_012765250.1 or WP_012765251.1

113. D-gluconate transport via diffusion (extracellular to periplasm)
   D-Gluconate [extracellular space] <-> D-Gluconate [periplasm]
   Genes: WP_012765250.1 or WP_012765251.1

114. D-glucarate transport via diffusion (extracellular to periplasm)
   D-Glucarate [extracellular space] <-> D-Glucarate [periplasm]
   Genes: WP_012765250.1 or WP_012765251.1

115. Glucose transport via diffusion (extracellular to periplasm)
   D-Glucose [extracellular space] <-> D-Glucose [periplasm]
   Genes: WP_012765250.1 or WP_012765251.1

Subsystem: Transport, Outer Membrane Porin